Organism: Devosia lucknowensis. Proteins placed by automatic annotation (unreviewed entries).

Sub-pathway: L-seryl-tRNA(Sec) from L-serine and tRNA(Sec)
Step 1 of 1: serine--tRNA ligase (EC 6.1.1.11). Genes: serS (SAMN06295905_0870, A0A1Y6EMB5)
  tRNA(Ser) + L-serine + ATP = L-seryl-tRNA(Ser) + AMP + diphosphate + H(+) [RHEA:12292]
  tRNA(Sec) + L-serine + ATP = L-seryl-tRNA(Sec) + AMP + diphosphate + H(+) [RHEA:42580]

Pathway: selenocysteinyl-tRNA(Sec) biosynthesis (aminoacyl-trna biosynthesis) in Devosia lucknowensis.
